One subsystem of EMBL GEMs Serinicoccus chungangensis CD08 5, a genome-scale metabolic model of Serinicoccus chungangensis CD08 5: 23 reactions and 20 genes.
The model file names no subsystems; reactions are grouped by the subsystem or pathway that their identifiers have in BiGG, VMH, KEGG or MetaCyc, so a group may be only a fragment of its pathway.

1. Acetylornithine deacetylase, EC 3.5.1.16
   N2-Acetyl-L-ornithine + H2O → Acetate + Ornithine  (cytosol)
   Genes: WP_058891154.1

2. Ornithine carbamoyltransferase, EC 2.1.3.3
   Carbamoyl phosphate + Ornithine ⇌ L-Citrulline + H+ + Phosphate  (cytosol)
   Genes: WP_058890901.1

3. Argininosuccinate synthase, EC 6.3.4.5
   L-Aspartate + ATP + L-Citrulline → AMP + N(omega)-(L-Arginino)succinate + H+ + Diphosphate  (cytosol)
   Genes: WP_058890615.1

4. Argininosuccinate lyase, EC 4.3.2.1
   N(omega)-(L-Arginino)succinate ⇌ L-Arginine + Fumarate  (cytosol)
   Genes: WP_058890615.1 or WP_058892336.1

5. Ornithine cyclodeaminase, EC 4.3.1.12
   Ornithine → Ammonium + L-Proline  (cytosol)
   Genes: WP_058891350.1

6. Proline dehydrogenase, EC 1.5.99.8
   FAD + L-Proline → 1-Pyrroline-5-carboxylate + FADH2 + H+  (cytosol)
   Genes: WP_058891562.1 or WP_058892300.1

7. 1-pyrroline-5-carboxylate dehydrogenase, EC 1.5.1.12
   1-Pyrroline-5-carboxylate + 2 H2O + NAD+ → L-Glutamate + H+ + NADH  (cytosol)
   Genes: WP_058891562.1 or WP_058891670.1

8. N-acetylglutamate synthase, EC 2.3.1.1
   Acetyl-CoA + L-Glutamate → N-Acetyl-L-glutamate + CoA + H+  (cytosol)

9. Acetylornithine transaminase, EC 2.6.1.11
   N2-Acetyl-L-ornithine + 2-Oxoglutarate ⇌ N-Acetyl-L-glutamate 5-semialdehyde + L-Glutamate  (cytosol)
   Genes: WP_058891561.1

10. Glutamate 5-kinase, EC 2.7.2.11
   ATP + L-Glutamate → ADP + L-Glutamate 5-phosphate  (cytosol)
   Genes: WP_058892427.1

11. Glutamate-5-semialdehyde dehydrogenase, EC 1.2.1.41
   L-Glutamate 5-phosphate + H+ + NADPH → L-Glutamate 5-semialdehyde + NADP+ + Phosphate  (cytosol)
   Genes: WP_058892563.1

12. L-glutamate 5-semialdehyde dehydratase (spontaneous)
   L-Glutamate 5-semialdehyde → 1-Pyrroline-5-carboxylate + H+ + H2O  (cytosol)
   Genes: none (spontaneous)

13. Pyrroline-5-carboxylate reductase, EC 1.5.1.2
   1-Pyrroline-5-carboxylate + 2 H+ + NADPH → NADP+ + L-Proline  (cytosol)
   Genes: WP_083518945.1

14. Pyrroline-5-carboxylate reductase(nadh), EC 1.5.99.8
   1-Pyrroline-5-carboxylate + 2 H+ + NADH → NAD+ + L-Proline  (cytosol)
   Genes: WP_083518945.1

15. Glutamate 5 semialdehyde dehydrogenase, EC 1.2.1.41
   L-Glutamate 5-phosphate + H+ + NADH → L-Glutamate 5-semialdehyde + NAD+ + Phosphate  (cytosol)
   Genes: WP_058892563.1

16. Ornithine transaminase, EC 2.6.1.13
   2-Oxoglutarate + Ornithine → L-Glutamate + L-Glutamate 5-semialdehyde  (cytosol)
   Genes: WP_083518709.1

17. Aminopeptidase (pro-gly)
   H2O + L-Prolinylglycine → Glycine + L-Proline  (cytosol)
   Genes: WP_058891547.1

18. Carbamoyl-phosphate synthase (glutamine-hydrolysing), EC 6.3.5.5
   2 ATP + L-Glutamine + H2O + Bicarbonate → 2 ADP + Carbamoyl phosphate + L-Glutamate + 2 H+ + Phosphate  (cytosol)
   Genes: WP_058890992.1 or WP_058891214.1

19. Putrescine Transaminase, EC 2.6.1.82
   2-Oxoglutarate + Putrescine → 4-Aminobutanal + L-Glutamate  (cytosol)
   Genes: WP_083518817.1

20. Aminobutyraldehyde dehydrogenase, EC 1.2.1.3
   4-Aminobutanal + H2O + NAD+ → 4-Aminobutanoate + 2 H+ + NADH  (cytosol)
   Genes: WP_058890815.1

21. 4-aminobutyrate transaminase, EC 2.6.1.19
   4-Aminobutanoate + 2-Oxoglutarate → L-Glutamate + Succinic semialdehyde  (cytosol)
   Genes: WP_058891561.1 or WP_083518817.1

22. Succinate-semialdehyde dehydrogenase (NAD), EC 1.2.1.24
   H2O + NAD+ + Succinic semialdehyde → 2 H+ + NADH + Succinate  (cytosol)
   Genes: WP_058891465.1 or WP_083518800.1

23. Succinate-semialdehyde dehydrogenase (NADP), EC 1.2.1.79
   H2O + NADP+ + Succinic semialdehyde → 2 H+ + NADPH + Succinate  (cytosol)
   Genes: WP_083518800.1

Subsystem: Arginine and proline metabolism